5-aminoimidazole ribonucleotide biosynthesis I

Organism: Spirodela polyrhiza
Source: SpirodelaCyc enzyme list, placed on PMN pathways by enzyme name (computationally predicted pathway/genome database)

Identifier: PWY-6121
Pathway class: 5-Aminoimidazole Ribonucleotide Biosynthesis
Part of: superpathway of purine nucleotides de novo biosynthesis I
Linked pathways: glycine -> glycine biosynthesis I; 5-amino-1-(5-phospho-β-D-ribosyl)imidazole -> inosine-5'-phosphate biosynthesis I
Evidence in the reference record: experimental

Summary (from the reference record of this pathway):
5-amino-1-(5-phospho-β-D-ribosyl)imidazole (AIR) is a key intermediate in the biosynthesis of purine nocleotides and thiamine. It is synthesized from 5-phospho-α-D-ribose 1-diphosphate (PRPP) in 5 steps, catalyzed by the enzymes amidophosphoribosyl transferase, phosphoribosylamine-glycine ligase, phosphoribosylglycinamide formyltransferase, phosphoribosylformylglycinamide synthetase and phosphoribosylformylglycinamide cyclo-ligase. The pathway is highly conserved among organisms, but its regulation and the organization of the genes encoding the enzymes vary. Regulation of the pathway has been well studied in microbes such as Escherichia coli, Bacillus subtilis and Saccharomyces cerevisiae, but little is known about its regulation in higher eukaryotes [PMID 8938402]. Some organisms, such as the mycoplasmas, do not biosynthesize purine and pyrimidine bases de novo and must rely on salvage pathways [PMID 11737647].

Reactions in order:
1. 5-phospho-α-D-ribose 1-diphosphate + L-glutamine + H2O => 5-phospho-β-D-ribosylamine + diphosphate + L-glutamate (EC 2.4.2.14; PRPPAMIDOTRANS-RXN)
   enzyme: amidophosphoribosyltransferase, encoded by SPIPO4G0061300
2. 5-phospho-β-D-ribosylamine + ATP + glycine => H+ + ADP + phosphate + N1-(5-phospho-β-D-ribosyl)glycinamide (EC 6.3.4.13; GLYRIBONUCSYN-RXN)
   no enzyme is linked to this step in the database
3. an N10-formyltetrahydrofolate + N1-(5-phospho-β-D-ribosyl)glycinamide => a tetrahydrofolate + N2-formyl-N1-(5-phospho-β-D-ribosyl)glycinamide + H+ (EC 2.1.2.2; GART-RXN)
   enzyme: phosphoribosylglycinamide formyltransferase, encoded by SPIPO5G0041300
4. ATP + N2-formyl-N1-(5-phospho-β-D-ribosyl)glycinamide + L-glutamine + H2O => H+ + L-glutamate + ADP + phosphate + 2-(formamido)-N1-(5-phospho-β-D-ribosyl)acetamidine (EC 6.3.5.3; FGAMSYN-RXN)
   enzyme: phosphoribosylformylglycinamide synthetase, encoded by SPIPO30G0013400
5. ATP + 2-(formamido)-N1-(5-phospho-β-D-ribosyl)acetamidine => H+ + ADP + phosphate + 5-amino-1-(5-phospho-β-D-ribosyl)imidazole (EC 6.3.3.1; AIRS-RXN)
   enzyme: phosphoribosylformylglycinamide cyclo-ligase, encoded by SPIPO9G0008500

Genes (4): SPIPO4G0061300, SPIPO5G0041300, SPIPO30G0013400, SPIPO9G0008500
